Nitrate reduction (assimilation) in Sphingomonas pokkalii

Class: Nitrogen metabolism. Proteins placed by automatic annotation (unreviewed entries).

Other members. Genes: DD559_15730 (A0A2U0SGX7)
